N(7)-methylguanine-tRNA biosynthesis in Parahaemophilus pittmaniae

Class: tRNA modification. Proteins placed by automatic annotation (unreviewed entries).

Member: tRNA (guanine(46)-N(7))-methyltransferase (EC 2.1.1.33). Genes: trmB (NCTC13335_00966, A0A377IY51)
  guanosine(46) in tRNA + S-adenosyl-L-methionine = N(7)-methylguanosine(46) in tRNA + S-adenosyl-L-homocysteine [RHEA:42708]
